Pathway: O-Antigen nucleotide sugar biosynthesis - Streptomyces chartreusis
KEGG pathway scha00541
Organism: Streptomyces chartreusis (Prokaryotes > Bacteria > Actinomycetota > Streptomyces)
Derived from the reference map by orthology, which does not show that the pathway is active here.
Class: Metabolism > Glycan biosynthesis and metabolism

The O-antigen is a repetitive glycan polymer with a repeat unit of two to six sugar residues, and comprises the outermost and immunogenic domain of the lipopolysaccharide (map00540). Most of the sugar residues are derived from nucleotide sugars and the genes for their biosynthesis seem to be well conserved among Gram-negative bacterial species. They include UDP-sugars synthesized from Glc-1P via UDP-Glc or from GlcNAc-1P via UDP-GlcNAc, GDP-sugars synthesized from Fru-6P via GDP-Man, and dTDP-sugars and CDP-sugars synthesized from Glc-1P via dTDP-Glc and CDP-Glc, respectively. CMP-sugars are also synthesized from UDP-GlcNAc. The O-antigen nucleotide sugar biosynthesis genes often form gene clusters with glycosyltransferase genes and other processing genes such as for translocation and polymerization.

dTDP-L-Rha biosynthesis, Glc-1P => dTDP-L-Rha (module M00793, complete in this genome):
(1) D-Glucose 1-phosphate => dTDP-glucose. dTTP + D-Glucose 1-phosphate <=> Diphosphate + dTDP-glucose (R02328, EC 2.7.7.24). Catalysed by glucose-1-phosphate thymidylyltransferase: CP983_02920, CP983_03630, rfbA (CP983_27920).
(2) dTDP-glucose => dTDP-4-oxo-6-deoxy-D-glucose. dTDP-glucose <=> dTDP-4-oxo-6-deoxy-D-glucose + H2O (R06513, EC 4.2.1.46). Catalysed by dTDP-glucose 4,6-dehydratase: rfbB (CP983_02915), rfbB (CP983_03610), rfbB (CP983_27935).
(3) dTDP-4-oxo-6-deoxy-D-glucose <=> dTDP-4-dehydro-beta-L-rhamnose (R06514, EC 5.1.3.13). Catalysed by dTDP-4-dehydrorhamnose 3,5-epimerase: rfbC (CP983_02900), rfbC (CP983_11140).
(4) dTDP-4-dehydro-beta-L-rhamnose => dTDP-L-rhamnose. dTDP-L-rhamnose + NADP+ <=> dTDP-4-dehydro-beta-L-rhamnose + NADPH + H+ (R02777, EC 1.1.1.133). Catalysed by dTDP-4-dehydrorhamnose reductase: rfbD (CP983_02910).

Further reactions:
* UDP-glucose => UDP-glucuronate. UDP-glucose + H2O + 2 NAD+ <=> UDP-glucuronate + 2 NADH + 2 H+ (R00286, EC 1.1.1.22). Catalysed by UDPglucose 6-dehydrogenase: CP983_04295, CP983_25975.
* N-Acetyl-D-mannosamine 6-phosphate <=> N-Acetylneuraminate 9-phosphate. N-Acetylneuraminate 9-phosphate + Orthophosphate <=> N-Acetyl-D-mannosamine 6-phosphate + Phosphoenolpyruvate + H2O (R04435, EC 2.5.1.56). Catalysed by N-acetylneuraminate synthase: CP983_16290.
* D-Glucose 1-phosphate <=> CDP-glucose. CTP + D-Glucose 1-phosphate <=> Diphosphate + CDP-glucose (R00956, EC 2.7.7.33). Catalysed by glucose-1-phosphate cytidylyltransferase: CP983_11105.
* UDP-N-acetyl-alpha-D-glucosamine => UDP-N-acetyl-2-amino-2-deoxy-D-glucuronate. UDP-N-acetyl-alpha-D-glucosamine + 2 NAD+ + H2O <=> UDP-N-acetyl-2-amino-2-deoxy-D-glucuronate + 2 NADH + 2 H+ (R00421, EC 1.1.1.136). Catalysed by UDP-N-acetyl-D-glucosamine dehydrogenase: CP983_07305, CP983_17025.
* N-Acetyl-D-mannosamine => N-Acetylneuraminate. N-Acetylneuraminate + Orthophosphate <=> N-Acetyl-D-mannosamine + Phosphoenolpyruvate + H2O (R01804, EC 2.5.1.56). Catalysed by N-acetylneuraminate synthase: CP983_16290.
* UDP-N-acetyl-alpha-D-glucosamine <=> UDP-N-acetyl-D-mannosamine (R00420, EC 5.1.3.14). Catalysed by UDP-N-acetylglucosamine 2-epimerase (non-hydrolysing): CP983_07295.
* D-Glucose 1-phosphate <=> UDP-glucose. UTP + D-Glucose 1-phosphate <=> Diphosphate + UDP-glucose (R00289, EC 2.7.7.9). Catalysed by UTP--glucose-1-phosphate uridylyltransferase: galU (CP983_36745), CP983_04465, galU (CP983_25180).
* N-Acetyl-alpha-D-glucosamine 1-phosphate => UDP-N-acetyl-alpha-D-glucosamine. UTP + N-Acetyl-alpha-D-glucosamine 1-phosphate <=> Diphosphate + UDP-N-acetyl-alpha-D-glucosamine (R00416, EC 2.7.7.23). Catalysed by bifunctional UDP-N-acetylglucosamine pyrophosphorylase / glucosamine-1-phosphate N-acetyltransferase: glmU (CP983_25515).

Other genes on the map:
* CP983_03625: NAD-dependent epimerase/dehydratase family protein [K01784; EC 5.1.3.2]
* CP983_05660: NAD-dependent epimerase/dehydratase family protein [K01784; EC 5.1.3.2]
* CP983_05675: NAD-dependent epimerase/dehydratase family protein [K01784; EC 5.1.3.2]
* galE (CP983_06475): UDP-glucose 4-epimerase GalE [K01784; EC 5.1.3.2]
* CP983_18640: NAD-dependent epimerase/dehydratase family protein [K01784; EC 5.1.3.2]
* galE (CP983_25430): UDP-glucose 4-epimerase GalE [K01784; EC 5.1.3.2]
* galE (CP983_26295): UDP-glucose 4-epimerase GalE [K01784; EC 5.1.3.2]
* manA (CP983_26110): mannose-6-phosphate isomerase, class I [K01809; EC 5.3.1.8]
* CP983_16135: phospho-sugar mutase [K01840; EC 5.4.2.8]
* CP983_26095: phosphomannomutase/phosphoglucomutase [K01840; EC 5.4.2.8]

Compounds on the reference map, across all species:
UDP-glucose; UDP-N-acetyl-alpha-D-glucosamine; UDP-alpha-D-galactose; D-Fructose 6-phosphate; GDP-mannose; D-Glucose 1-phosphate; CMP-N-acetylneuraminate; UDP-glucuronate; UDP-N-acetyl-D-galactosamine; N-Acetylneuraminate; D-Mannose 6-phosphate; GDP-L-fucose; CDP-glucose; UDP-D-galacturonate; D-Mannose 1-phosphate; N-Acetyl-D-mannosamine; dTDP-4-dehydro-beta-L-rhamnose; dTDP-glucose; UDP-N-acetyl-D-mannosamine; CDP-4-dehydro-6-deoxy-D-glucose; GDP-4-dehydro-6-deoxy-D-mannose; CDP-abequose; UDP-L-iduronate; GDP-6-deoxy-D-talose; GDP-6-deoxy-D-mannose; dTDP-6-deoxy-beta-L-talose; dTDP-L-rhamnose; CDP-3,6-dideoxy-D-glucose; CDP-3,6-dideoxy-D-mannose; UDP-alpha-D-galactofuranose; dTDP-4-amino-4,6-dideoxy-D-glucose; CDP-4-dehydro-3,6-dideoxy-D-glucose; dTDP-4-amino-4,6-dideoxy-D-galactose; N-Acetyl-alpha-D-glucosamine 1-phosphate; UDP-N-acetyl-2-amino-2-deoxy-D-glucuronate; UDP-2-acetamido-4-dehydro-2,6-dideoxyglucose; UDP-2-acetamido-4-amino-2,4,6-trideoxy-alpha-D-glucose; dTDP-4-acetamido-4,6-dideoxy-D-glucose; UDP-N-acetyl-D-mannosaminouronate; dTDP-D-fucose; dTDP-4-oxo-6-deoxy-D-glucose; dTDP-3-oxo-6-deoxy-D-glucose; dTDP-3-amino-3,6-dideoxy-D-glucose; UDP-N-acetyl-D-galactosaminuronic acid; CDP-4-dehydro-3,6-dideoxy-D-glucose epimer; CDP-ascarylose; UDP-2,3-diacetamido-2,3-dideoxy-alpha-D-glucuronate; UDP-2,3-diacetamido-2,3-dideoxy-alpha-D-mannuronate; UDP-2-acetamido-2,6-dideoxy-beta-L-arabino-hexos-4-ulose; dTDP-3-amino-3,6-dideoxy-alpha-D-galactopyranose; dTDP-3-dehydro-6-deoxy-alpha-D-galactopyranose; UDP-4-amino-4,6-dideoxy-N-acetyl-beta-L-altrosamine; UDP-2,4-bis(acetamido)-2,4,6-trideoxy-beta-L-altropyranose; 2,4-Bis(acetamido)-2,4,6-trideoxy-beta-L-altropyranose; Pseudaminic acid; CMP-pseudaminic acid; dTDP-3-acetamido-3,6-dideoxy-alpha-D-galactopyranose; UDP-2-acetamido-3-amino-2,3-dideoxy-alpha-D-glucuronate; UDP-2-acetamido-2-deoxy-alpha-D-ribo-hex-3-uluronate; dTDP-4-acetamido-4,6-dideoxy-alpha-D-galactose; GDP-4-dehydro-3,6-dideoxy-alpha-D-mannose; GDP-beta-L-colitose; GDP-4-amino-4,6-dideoxy-alpha-D-mannose; GDP-4-acetamido-4,6-dideoxy-alpha-D-mannose; dTDP-alpha-D-fucofuranose; UDP-2-acetamido-2,6-dideoxy-beta-L-talose; UDP-2-acetamido-2,6-dideoxy-beta-L-lyxo-4-hexulose; UDP-N-acetyl-beta-L-fucosamine; UDP-2-acetamido-2-deoxy-alpha-D-galacturonamide; UDP-2,3-dideoxy-2-acetamido-3-acetamidino-alpha-D-mannuronic acid; UDP-2-acetamido-4-(D-alanylamino)-2,4,6-trideoxy-alpha-D-glucopyranose; UDP-2-acetamido-4-(D-alanylamino)-2,4,6-trideoxy-alpha-D-mannopyranose; 2-Acetamido-4-(D-alanylamino)-2,4,6-trideoxy-D-mannopyranose; 5-N-Acetyl-7-N-(D-alanyl)-legionaminic acid; CMP-5-N-acetyl-7-N-(D-alanyl)-legionaminic acid; UDP-2,4-diacetamido-2,4,6-trideoxy-beta-L-idose; UDP-2,4-diacetamido-2,4,6-trideoxy-beta-L-gulose; 2,4-Diacetamido-2,4,6-trideoxy-beta-L-gulose; 5,7-Diacetamido-3,5,7,9-tetradeoxy-L-glycero-D-galacto-non-2-ulosonic acid; CMP-5,7-diacetamido-3,5,7,9-tetradeoxy-L-glycero-D-galacto-non-2-ulosonic acid; dTDP-3-acetamido-3,6-dideoxy-alpha-D-glucose; UDP-2-acetamido-2,6-dideoxy-beta-L-mannose; UDP-2-acetamido-2,6-dideoxy-beta-L-glucose; UDP-2-acetamido-2,6-dideoxy-alpha-D-galactose; UDP-2-acetamido-2,6-dideoxy-alpha-D-glucose; UDP-2,6-dideoxy-2-acetamidino-beta-L-galactose; UDP-4-amino-4,6-dideoxy-N-acetyl-beta-L-idosamine; GDP-N-formyl-alpha-D-perosamine; UDP-2-acetamido-4-amino-2,4,6-trideoxy-D-galactose; UDP-2-acetamido-2-deoxy-L-altruronic acid

Modules complete in this genome:
* dTDP-L-Rha biosynthesis, Glc-1P => dTDP-L-Rha (M00793)

Related pathways:
* Amino sugar and nucleotide sugar metabolism
